# miR-411b (seed GGUCGAC)

Organism: Bos taurus
Source: TargetScanHuman 8.0
Method: default predictions from seed matches in 3' UTRs; a lower score predicts stronger repression; sites lie in this species' sequence aligned to the human 3' UTR, and genes are matched by the human symbol

Members: bta-miR-411b UGGUCGACCAUAAAACGUACGU

Cumulative weighted context++ score -0.4 or lower (2):
- PCDH10 (protocadherin 10)
- XPO1 (exportin 1)

Score from -0.4 to -0.2 (2):
- FICD (FIC domain protein adenylyltransferase)
- NLRP1 (NLR family pyrin domain containing 1)

Score weaker than -0.2, or not scored (1):
RACK1
